Organism: Sphingomonas endophytica. Proteins placed by automatic annotation (unreviewed entries).

Member: 7-carboxy-7-deazaguanine synthase (EC 4.3.99.3). Genes: queE (NS334_02015, A0A147I8S7)
  6-carboxy-5,6,7,8-tetrahydropterin + H(+) = 7-carboxy-7-carbaguanine + NH4(+) [RHEA:27974]
Member: 7-cyano-7-deazaguanine synthase (EC 6.3.4.20). Genes: queC (NS334_02010, A0A147I8S5)
  7-carboxy-7-carbaguanine + NH4(+) + 2 ATP = 7-cyano-7-carbaguanine + 2 AMP + 2 diphosphate + 2 H(+) [RHEA:27982]

Pathway: 7-cyano-7-deazaguanine biosynthesis (purine metabolism) in Sphingomonas endophytica.
